Protein ubiquitination in Latimeria chalumnae

Class: Protein modification. Proteins placed by automatic annotation (unreviewed entries).

Member: small monomeric GTPase (EC 3.6.5.2). Genes: RAB40C (H3B3V2)
  GTP + H2O = GDP + phosphate + H(+) [RHEA:19669]
Member: non-specific serine/threonine protein kinase (EC 2.7.11.1). Genes: DCAF1 (H3B9R8)
  L-threonyl-[protein] + ATP = O-phospho-L-threonyl-[protein] + ADP + H(+) [RHEA:46608]
  L-seryl-[protein] + ATP = O-phospho-L-seryl-[protein] + ADP + H(+) [RHEA:17989]
Other members. Genes: ASB4 (H2ZT21), LOC102354147 (H2ZT32), FBXO9 (H2ZT34), LOC102346415 (H2ZTQ7), LOC102347676 (H2ZU50), RNF182 (H2ZU84), KLHL15 (H2ZUI4), UBR1 (H2ZUK3), RNF5 (H2ZVA3), DTX1 (H2ZVB8), LOC102350604 (H2ZVC2), RNF152 (H2ZX84), UBA1 (H2ZXQ2), KLHL36 (H2ZZ26), UBE4B (H2ZZ68), ENSLACG00000002462.1 (H2ZZD2), SOCS5B (H2ZZY4), NEDD4L (H3A063), ENSLACG00000003037.1 (H3A180), LOC102360416 (H3A192), LOC102360768 (H3A1J5), ASB2A.1 (H3A1L3), ENSLACG00000003166.1 (H3A1N3), TRAF6 (H3A1N5), PRPF19 (H3A2I6), ZGC:165481 (H3A3J0), ENSLACG00000003902.1 (H3A418), LOC102363052 (H3A424), ENSLACG00000004001.2 (H3A4C4), LOC102353120 (H3A501), ASB18 (H3A564), RNF20 (H3A5W3), LOC102366741 (H3A600), CUL4B (H3A6N8), FBXO32 (H3A779), FBXO45 (H3A7D0), SOCS6A (H3AB71), RNF8 (H3ABI8), LOC102361218 (H3ADB1), LOC102354259 (H3AE23), SPOP (H3AF59), RNF146 (H3AF85), WWP2 (H3AF86), MIB1 (H3AFF6), LOC102360867 (H3AGD7), ASB10 (H3AGE5), KEAP1B (H3AGZ5), ASB3 (H3AH14), RNF2 (H3AHB5), HECTD1 (H3AHB7), LOC102360261 (H3AI65), SOCS1A (H3AI70), LOC102367114 (H3AIP0), MARCHF4 (H3AIV5), SI:BUSM1-163L24.3 (H3AJ71), LOC102350901 (H3AJK4), ASB6 (H3AKE5), FBXO25 (H3AKF3), HECW2B (H3AL04), LTN1 (H3AL29), LOC102362993 (H3ALQ9), TRIP12 (H3ALV8), CBLL1 (H3AM05), FBXO31 (H3AMN0), ENSLACG00000009727.1 (H3AN31), FBXO5 (H3AND7), KLHL20 (H3APG9), ASB5B (H3AQ60), LOC102359509 (H3AQ84), MARCHF11 (H3AQI3), SH3RF1 (H3AQN5), LOC102365844 (H3AQS4), SI:CH1073-228J22.2 (H3ARH0), LOC102358077 (H3ARY3), SHRPRBCK1R (H3AS07), CUL2 (H3ASC6), TIPARP (H3ASW3), LOC102358971 (H3AT98), LOC102360670 (H3ATA7), LOC102353487 (H3ATJ3), ENSLACG00000011486.1 (H3ATR3), UBR2 (H3AUZ2), LOC102360052 (H3AWA3), LOC102357183 (H3AWK1), ENSLACG00000012446.1 (H3AWW7), ASB1 (H3AYH8), DCAF13 (H3AZV2), ENSLACG00000013389.1 (H3AZY7), LOC102348658 (H3B0H3), FBXL5 (H3B0P7), CRBN (H3B0R0), UBA6 (H3B1G5), ANAPC2 (H3B1N4), UBE3A (H3B284), UHRF1 (H3B2G3), SMURF1 (H3B2J1), UBR3 (H3B2Q0), SPSB1 (H3B2X8), ENSLACG00000014407.1 (H3B381), SIAH1 (H3B3E5), SMURF2 (H3B3I0), ENC2 (H3B5B1), ENSLACG00000015167.1 (H3B5P8), ENSLACG00000015404.1 (H3B6G9), ENSLACG00000015532.1 (H3B6W4), FBXO43 (H3B6X3), NEDD4A (H3B711), ENSLACG00000015620.1 (H3B764), ASB12A (H3B7I9), KLHL21 (H3B7U6), LOC102347244 (H3B9B5), UBAC1 (H3B9I4), SKP1 (H3BAE1), ASB16 (H3BAN0), RNF185 (H3BAP1), WSB2 (H3BBC3), SOCS3B (H3BCR4), CUL3B (H3BD03), WSB1 (H3BD06), ENSLACG00000017406.1 (H3BD26), ANAPC16 (H3BDB4), KLHL17 (H3BDM1), RNF41 (H3BDQ5), DDB1 (H3BDR2), RNF114 (H3BDX3), LOC102347327 (H3BDX8), CBL (H3BE20), ASB7 (H3BE67), ENSLACG00000017864.1 (H3BEL0), MARCHF9 (H3BET5), SOCS7 (H3BEZ4), UBE4A (H3BFM5), ENSLACG00000018348.1 (H3BG62), LOC102354895 (H3BG79), RAD18 (H3BGG3), DTX2 (H3BGL3), ANAPC5 (H3BGP0), NEURL2 (H3BHD5), LOC135359230 (H3BHK2), SI:DKEY-23N7.10 (H3BHM0), SOCS4 (H3BIG0), ITCHB (H3BIG5), ASB8 (H3BIK8), MIB2 (H3BIQ5), SPSB4A (M3XHU9)
